EMBL GEMs Sphingomonas mucosissima DSM 17494: Murein Biosynthesis
Organism: Sphingomonas mucosissima DSM 17494
11 reactions and 9 genes.
The model file names no subsystems; reactions are grouped by the subsystem or pathway that their identifiers have in BiGG, VMH, KEGG or MetaCyc, so a group may be only a fragment of its pathway.

reaction | equation | compartment | EC | gene rule | PMID
MDDCP5pp: Murein D,D-carboxypeptidase (murein5p3p) (periplasm) | H2O + Two linked disacharide pentapeptide and tripeptide murein units (uncrosslinked, middle of chain) => D-Alanine + Two linked disacharide tetrapeptide and tripeptide murein units (uncrosslinked, middle of chain) | periplasm | 3.4.16.4 | WP_088332503.1 or WP_088333146.1 | -
MLDCP2Bpp: Murein L,D-carboxypeptidase (murein4p3p) (periplasm) | H2O + Two linked disacharide tetrapeptide and tripeptide murein units (uncrosslinked, middle of chain) => D-Alanine + Two linked disacharide tripeptide murein units (uncrosslinked, middle of chain) | periplasm | 3.4.17.13 | - | -
MPTG: Murein polymerizing transglycosylase | 2 Undecaprenyl-diphospho-N-acetylmuramoyl-(N-acetylglucosamine)-L-ala-D-glu-meso-2,6-diaminopimeloyl-D-ala-D-ala [cytosol] => 2 H+ [cytosol] + 2 Undecaprenyl diphosphate [cytosol] + Two linked disacharide pentapeptide murein units (uncrosslinked, middle of chain) [periplasm] | several | - | WP_088333285.1 or WP_088333978.1 or WP_088334294.1 or (WP_088331165.1 and WP_088333285.1) or (WP_088331165.1 and WP_088333978.1) | -
MCTP1App: Murein crosslinking transpeptidase 1A:(A2pm->D-ala) (periplasm) | Two linked disacharide pentapeptide murein units (uncrosslinked, middle of chain) => D-Alanine + Two disacharide linked murein units, pentapeptide crosslinked tetrapeptide (A2pm->D-ala) (middle of chain) | periplasm | - | WP_088331356.1 or WP_088332431.1 or WP_088333285.1 | -
MDDCP1pp: Murein D,D-carboxypeptidase (murein5px4p) (periplasm) | H2O + Two disacharide linked murein units, pentapeptide crosslinked tetrapeptide (A2pm->D-ala) (middle of chain) => D-Alanine + Two disacharide linked murein units, tetrapeptide corsslinked tetrapeptide (A2pm->D-ala) (middle of chain) | periplasm | 3.4.16.4 | WP_088332503.1 or WP_088333146.1 | -
MCTP1Bpp: Murein crosslinking transpeptidase 1B:(A2pm->A2pm) (periplasm) | Two linked disacharide pentapeptide murein units (uncrosslinked, middle of chain) => D-Alanyl-D-alanine + Two disacharide linked murein units, pentapeptide corsslinked tripeptide (A2pm->A2pm) (middle of chain) | periplasm | - | WP_088332431.1 or WP_088333285.1 | -
MDDCP3pp: Murein D,D-carboxypeptidase (murein5p5p) (periplasm) | H2O + Two linked disacharide pentapeptide murein units (uncrosslinked, middle of chain) => D-Alanine + Two linked disacharide pentapeptide and tetrapeptide murein units (uncrosslinked, middle of chain) | periplasm | 3.4.16.4 | WP_088332503.1 or WP_088333146.1 | -
MDDCP4pp: Murein D,D-carboxypeptidase (murein5p4p) (periplasm) | H2O + Two linked disacharide pentapeptide and tetrapeptide murein units (uncrosslinked, middle of chain) => D-Alanine + Two linked disacharide tetrapeptide murein units (uncrosslinked, middle of chain) | periplasm | 3.4.16.4 | WP_088332503.1 or WP_088333146.1 | -
MPTG2: Murein polymerizing transglycosylase 2 (three linked units) | Undecaprenyl-diphospho-N-acetylmuramoyl-(N-acetylglucosamine)-L-ala-D-glu-meso-2,6-diaminopimeloyl-D-ala-D-ala [cytosol] + Two linked disacharide pentapeptide murein units (uncrosslinked, middle of chain) [periplasm] => H+ [cytosol] + Undecaprenyl diphosphate [cytosol] + Three linked disacharide pentapeptide murein units (uncrosslinked, middle of chain) [periplasm] | several | - | WP_088332179.1 or WP_088333285.1 or WP_088333978.1 or (WP_088331165.1 and WP_088333285.1) or (WP_088331165.1 and WP_088333978.1) | -
MCTP2App: Murein crosslinking transpeptidase 1A:(A2pm->D-ala) (periplasm) | Three linked disacharide pentapeptide murein units (uncrosslinked, middle of chain) => 2 D-Alanine + Three disacharide linked murein units (pentapeptide crosslinked tetrapeptide (A2pm->D-ala) tetrapeptide corsslinked tetrapeptide (A2pm->D-ala)) (middle of chain) | periplasm | - | WP_088331356.1 or WP_088332431.1 or WP_088333285.1 | -
MDDCP2pp: Murein D,D-carboxypeptidase (murein5px4px4p) (periplasm) | H2O + Three disacharide linked murein units (pentapeptide crosslinked tetrapeptide (A2pm->D-ala) tetrapeptide corsslinked tetrapeptide (A2pm->D-ala)) (middle of chain) => D-Alanine + Three disacharide linked murein units (tetrapeptide crosslinked tetrapeptide (A2pm->D-ala) & tetrapeptide corsslinked tetrapeptide (A2pm->D-ala)) (middle of chain) | periplasm | 3.4.16.4 | WP_088332503.1 or WP_088333146.1 | -

Genes: WP_088331356.1, WP_088332431.1, WP_088333285.1, WP_088332503.1, WP_088333146.1, WP_088333978.1, WP_088334294.1, WP_088331165.1, WP_088332179.1